Organism: Triticum turgidum
Source: MapMan bin assignment (PLAZA 5.0)

Genes assigned to this bin (5):
TRITD5Av1G229040, TRITD5Bv1G228460, TRITD5Av1G229060, TRITD3Av1G209040, TRITD3Bv1G194050

MapMan bin: RNA processing > mRNA silencing > miRNA pathway > pri-miRNA recruitment factor (STV1)
Identifier: 16.9.2.3
Parent bin: RNA processing > mRNA silencing > miRNA pathway
